MapMan bin: RNA processing > RNA modification > pseudouridylation > tRNA pseudouridine synthase (Pus10)
Species: Lolium perenne
Database: MapMan bin assignment (PLAZA 5.0)
Identifier: 16.5.3.5
Parent bin: RNA processing > RNA modification > pseudouridylation

Genes assigned to this bin (1):
- V3.Lp_chr2_0G19188
